7-cyano-7-deazaguanine biosynthesis in Pararhizobium antarcticum

Class: Purine metabolism. Proteins placed by automatic annotation (unreviewed entries).

Member: 6-carboxytetrahydropterin synthase (EC 4.1.2.50). Genes: AX760_16015 (A0A657LXM9)
  7,8-dihydroneopterin 3'-triphosphate + H2O = 6-carboxy-5,6,7,8-tetrahydropterin + triphosphate + acetaldehyde + 2 H(+) [RHEA:27966]
